UMP biosynthesis via de novo pathway in Methanosalsum zhilinae DSM 4017

Class: Pyrimidine metabolism. Proteins placed by automatic annotation (unreviewed entries).

Sub-pathway: (S)-dihydroorotate from bicarbonate
Step 1 of 3: carbamoyl-phosphate synthase (glutamine-hydrolyzing) (EC 6.3.5.5); glutaminase (EC 3.5.1.2). Genes: carA (Mzhil_0658, F7XK60)
  hydrogencarbonate + L-glutamine + 2 ATP + H2O = carbamoyl phosphate + L-glutamate + 2 ADP + phosphate + 2 H(+) [RHEA:18633]
  L-glutamine + H2O = L-glutamate + NH4(+) [RHEA:15889]
Step 1 of 3: carbamoyl-phosphate synthase (glutamine-hydrolyzing) (EC 6.3.5.5); carbamoyl-phosphate synthase (ammonia) (EC 6.3.4.16). Genes: carB (Mzhil_0659, F7XK61)
  hydrogencarbonate + L-glutamine + 2 ATP + H2O = carbamoyl phosphate + L-glutamate + 2 ADP + phosphate + 2 H(+) [RHEA:18633]
  hydrogencarbonate + NH4(+) + 2 ATP = carbamoyl phosphate + 2 ADP + phosphate + 2 H(+) [RHEA:18029]
Step 2 of 3: aspartate carbamoyltransferase (EC 2.1.3.2). Genes: pyrB (Mzhil_0310, F7XNZ6)
  carbamoyl phosphate + L-aspartate = N-carbamoyl-L-aspartate + phosphate + H(+) [RHEA:20013]
Step 3 of 3: dihydroorotase (EC 3.5.2.3). Genes: pyrC (Mzhil_0226, F7XNK7)
  (S)-dihydroorotate + H2O = N-carbamoyl-L-aspartate + H(+) [RHEA:24296]

Sub-pathway: UMP from orotate
Step 1 of 2: orotate phosphoribosyltransferase (EC 2.4.2.10). Genes: pyrE (Mzhil_0624, F7XQI9)
  orotidine 5'-phosphate + diphosphate = orotate + 5-phospho-alpha-D-ribose 1-diphosphate [RHEA:10380]
Step 2 of 2: orotidine-5'-phosphate decarboxylase (EC 4.1.1.23). Genes: pyrF (Mzhil_1232, F7XMR3)
  orotidine 5'-phosphate + H(+) = UMP + CO2 [RHEA:11596]

Not placed at a step:
Member. Genes: pyrD (Mzhil_1498, F7XP45)
  (S)-dihydroorotate + A = orotate + AH2 [RHEA:18073]
Other members. Genes: pyrK (Mzhil_1499, F7XP46)
